Organism: Aquarana catesbeiana. Proteins placed by automatic annotation (unreviewed entries).

Member: small monomeric GTPase (EC 3.6.5.2). Genes: AB205_0219930 (A0A2G9R9P2)
  GTP + H2O = GDP + phosphate + H(+) [RHEA:19669]
Other members. Genes: RN138 (C1C444), AB205_0169340 (A0A2G9NAS6), AB205_0058760 (A0A2G9NBL1), AB205_0100890 (A0A2G9NX39), AB205_0140190 (A0A2G9PPM0), AB205_0186690 (A0A2G9Q9X5), AB205_0058410 (A0A2G9QCH5), AB205_0125290 (A0A2G9QGJ6), AB205_0177480 (A0A2G9QJ08), AB205_0058710 (A0A2G9QJA4), AB205_0123720 (A0A2G9QKE0), AB205_0158570 (A0A2G9QM16), AB205_0197590 (A0A2G9QM32), AB205_0158560 (A0A2G9QM47), AB205_0210250 (A0A2G9R9G0), AB205_0011790 (A0A2G9RBC0), AB205_0112790 (A0A2G9RC94), AB205_0031420 (A0A2G9RFE5), AB205_0068740 (A0A2G9RGN9), AB205_0219520 (A0A2G9RJZ4), AB205_0030740 (A0A2G9RK32), AB205_0153560 (A0A2G9RKG1), AB205_0094490 (A0A2G9RKL3), AB205_0099860 (A0A2G9RNB3), AB205_0191820 (A0A2G9RNF8), AB205_0123590 (A0A2G9RP41), AB205_0087490 (A0A2G9RP62), AB205_0123580 (A0A2G9RR16), AB205_0029270 (A0A2G9RRI6), AB205_0107060 (A0A2G9RVA4), AB205_0190870 (A0A2G9RVI7), AB205_0144710 (A0A2G9RWH0), AB205_0068230 (A0A2G9RXB4), AB205_0039610 (A0A2G9RZ46), AB205_0100140 (A0A2G9S122), AB205_0005710 (A0A2G9S286), AB205_0080350 (A0A2G9S2U4), AB205_0196580 (A0A2G9S349), AB205_0021370 (A0A2G9S3Y8), AB205_0021360 (A0A2G9S405), AB205_0081180 (A0A2G9S4C2), AB205_0194210 (A0A2G9S4R6), AB205_0152550 (A0A2G9S5J4), AB205_0097170 (A0A2G9S5Q2), AB205_0131630 (A0A2G9S6Y3), AB205_0131620 (A0A2G9S738), AB205_0172930 (A0A2G9S7F3), AB205_0172940 (A0A2G9S9C0), AB205_0209670 (A0A2G9SE63), AB205_0165510 (A0A2G9SF20), AB205_0169600 (A0A2G9SF42), AB205_0165520 (A0A2G9SF55), AB205_0165500 (A0A2G9SF67), AB205_0011650 (A0A2G9SF91), AB205_0005860 (A0A2G9SFZ8), AB205_0068500 (A0A2G9SI05), AB205_0042090 (A0A2G9SKH7), AB205_0193970 (A0A2G9SLJ9), AB205_0024760 (A0A2G9SLT0)

Pathway: protein ubiquitination (protein modification) in Aquarana catesbeiana.
